Vitamin B12 metabolism in Streptococcus downei F0415
Subsystem of AGORA2 Streptococcus downei F0415, a genome-scale metabolic model of Streptococcus downei F0415, version 2.01. It holds 6 reactions.

1. Cobinamide adenyltransferase (CBIAT), EC 2.5.1.17
   ATP + Cobinamide + H+ <=> Adenosyl cobinamide + triphosphate(5-)  (cytosol)

2. Adenosyl cobinamide kinase (ADOCBIK), EC 2.7.1.156
   Adenosyl cobinamide + ATP => Adenosyl cobinamide phosphate + ADP + H+  (cytosol)

3. Adenosyl cobinamide phosphate guanyltransferase (ACBIPGT), EC 2.7.1.156
   Adenosyl cobinamide phosphate + GTP + H+ => Adenosine-GDP-cobinamide + Diphosphate  (cytosol)

4. Adenosylcobalamin 5-phosphate synthase (ADOCBLS), EC 3.1.3.73
   Adenosine-GDP-cobinamide + N1-(alpha-D-ribosyl)-5,6-dimethylbenzimidazole => Adenosylcobalamin + GMP + H+  (cytosol)

5. Oxygen Independent coproporphyrinogen-III oxidase (CPPPGO2), EC 1.3.99.22
   2 S-Adenosyl-L-methionine + Coproporphyrinogen III => 2 CO2 + 2 5-Deoxyadenosine + 2 L-methionine + Protoporphyrinogen IX  (cytosol)

6. alpha-ribazole 5-phosphate phosphatase (RZ5PP), EC 3.1.3.-
   N1-(5-Phospho-alpha-D-ribosyl)-5,6-dimethylbenzimidazole + H2O => phosphate + N1-(alpha-D-ribosyl)-5,6-dimethylbenzimidazole  (cytosol)